EMBL GEMs Franconibacter pulveris DSM 19144: Alanine and Aspartate Metabolism
Organism: Franconibacter pulveris DSM 19144
8 reactions and 17 genes.
The model file names no subsystems; reactions are grouped by the subsystem or pathway that their identifiers have in BiGG, VMH, KEGG or MetaCyc, so a group may be only a fragment of its pathway.

reaction | equation | compartment | EC | gene rule | PMID
ALAR: Alanine racemase | L-Alanine <=> D-Alanine | cytosol | 5.1.1.1 | WP_024555711.1 or WP_024559914.1 | -
DAAD: D-Amino acid dehydrogenase | D-Alanine + FAD + H2O => FADH2 + Ammonium + Pyruvate | cytosol | 1.4.99.1 | WP_024561560.1 | -
ALATA_L: L-alanine transaminase | 2-Oxoglutarate + L-Alanine <=> L-Glutamate + Pyruvate | cytosol | 2.6.1.2 | WP_024556220.1 or WP_024558542.1 or WP_024560517.1 or WP_024560778.1 or WP_034882224.1 | -
ASPTA: Aspartate transaminase | 2-Oxoglutarate + L-Aspartate <=> L-Glutamate + Oxaloacetate | cytosol | 2.6.1.1 | WP_024559794.1 or WP_024560517.1 or WP_024560899.1 or WP_024561460.1 or WP_024561501.1 | -
ASNN: L-asparaginase | L-Asparagine + H2O => L-Aspartate + Ammonium | cytosol | 3.5.1.38 | WP_024556009.1 or WP_024558042.1 | -
ASNS1: Asparagine synthase (glutamine-hydrolysing) | L-Aspartate + ATP + L-Glutamine + H2O => AMP + L-Asparagine + L-Glutamate + H+ + Diphosphate | cytosol | 6.3.5.4 | WP_024557174.1 | -
ASNS2: Asparagine synthetase | L-Aspartate + ATP + Ammonium => AMP + L-Asparagine + H+ + Diphosphate | cytosol | 6.3.1.1 | WP_024556865.1 | -
ASPT: L-aspartase | L-Aspartate => Fumarate + Ammonium | cytosol | 4.3.1.1 | WP_024557241.1 | -

Genes: WP_024555711.1, WP_024559914.1, WP_024556220.1, WP_024558542.1, WP_024560517.1, WP_024560778.1, WP_034882224.1, WP_024556009.1, WP_024558042.1, WP_024557174.1, WP_024556865.1, WP_024557241.1, WP_024559794.1, WP_024560899.1, WP_024561460.1, WP_024561501.1, WP_024561560.1